Organism: Candidatus Phaeomarinibacter ectocarpi. Proteins placed by automatic annotation (unreviewed entries).

Sub-pathway: glycine from L-serine
Step 1 of 1: glycine hydroxymethyltransferase (EC 2.1.2.1). Genes: glyA (BN1012_Phect3138, X5MNK2)
  (6R)-5,10-methylene-5,6,7,8-tetrahydrofolate + glycine + H2O = (6S)-5,6,7,8-tetrahydrofolate + L-serine [RHEA:15481]

Pathway: glycine biosynthesis (amino-acid biosynthesis) in Candidatus Phaeomarinibacter ectocarpi.
